Organism: Utricularia gibba
Source: MapMan bin assignment (PLAZA 5.0)

Genes assigned to this bin (1):
- unitig_22.g6307

MapMan bin: Cellular respiration > oxidative phosphorylation > NADH dehydrogenase complex > non-core modules > alpha subcomplex > component NDUFA9
Identifier: 2.4.1.4.1.8
Parent bin: Cellular respiration > oxidative phosphorylation > NADH dehydrogenase complex > non-core modules > alpha subcomplex
